Fatty acid biosynthesis in Actinomadura darangshiensis

Class: Lipid metabolism. Proteins placed by automatic annotation (unreviewed entries).

Member: beta-ketoacyl-[acyl-carrier-protein] synthase III (EC 2.3.1.180). Genes: fabH (E1293_03585, A0A4R5BXR0), fabH (E1293_00110, A0A4R5C285)
  malonyl-[ACP] + acetyl-CoA + H(+) = 3-oxobutanoyl-[ACP] + CO2 + CoA [RHEA:12080]
Member: 3-oxoacyl-[acyl-carrier-protein] reductase (EC 1.1.1.100). Genes: fabG (E1293_09545, A0A4R5BL12)
  a (3R)-hydroxyacyl-[ACP] + NADP(+) = a 3-oxoacyl-[ACP] + NADPH + H(+) [RHEA:17397]
Member: beta-ketoacyl-[acyl-carrier-protein] synthase I (EC 2.3.1.41); beta-ketoacyl-[acyl-carrier-protein] synthase II (EC 2.3.1.179). Genes: E1293_03595 (A0A4R5BW91)
  a fatty acyl-[ACP] + malonyl-[ACP] + H(+) = a 3-oxoacyl-[ACP] + holo-[ACP] + CO2 [RHEA:22836]
  (9Z)-hexadecenoyl-[ACP] + malonyl-[ACP] + H(+) = 3-oxo-(11Z)-octadecenoyl-[ACP] + holo-[ACP] + CO2 [RHEA:55040]
Other members. Genes: acpP (E1293_03590, A0A4R5C141)
